Inorganic Ion Transport and Metabolism in Hymenobacter psychrophilus CGMCC 1 8975
Subsystem of EMBL GEMs Hymenobacter psychrophilus CGMCC 1 8975, a genome-scale metabolic model of Hymenobacter psychrophilus CGMCC 1 8975. It holds 31 reactions and 17 genes.
The model file names no subsystems; reactions are grouped by the subsystem or pathway that their identifiers have in BiGG, VMH, KEGG or MetaCyc, so a group may be only a fragment of its pathway.

1. Chloride transport out via proton antiport (2:1) (periplasm) (CLt3_2pp)
   H+ [cytosol] + 2 Chloride [periplasm] => 2 Chloride [cytosol] + H+ [periplasm]
   Genes: WP_092737434.1 or WP_092738337.1

2. Cobalt (Co+2) transport out via proton antiport (periplasm) (COBALT2t3pp)
   Co2+ [cytosol] + H+ [periplasm] => H+ [cytosol] + Co2+ [periplasm]
   Genes: WP_073112513.1 or WP_092739702.1

3. Cuprous Oxidase (Cu+1) (CU1Opp), EC 1.16.3
   4 Cu+ + 4 H+ + O2 => 4 Cu2+ + 2 H2O  (periplasm)
   Genes: WP_092742072.1 or WP_092743183.1

4. Copper transport in via permease (no H+) (CU2tpp)
   Cu2+ [periplasm] => Cu2+ [cytosol]

5. FMNH2-dependent monooxygenase (FDMO), EC 1.14.14.5
   Reduced FMN + Isethionic acid + O2 => FMN + Glycolaldehyde + H+ + H2O + Sulfite  (cytosol)
   Genes: WP_092742986.1

6. FMNH2-dependent monooxygenase (methanesulfonate) (FDMO2), EC 1.14.14.5
   Reduced FMN + Methanesulfonate + O2 => Formaldehyde + FMN + H+ + H2O + Sulfite  (cytosol)
   Genes: WP_092742986.1

7. FMNH2-dependent monooxygenase (ethanesulfonate) (FDMO3)
   Ethanesulfonate + Reduced FMN + O2 => Acetaldehyde + FMN + H+ + H2O + Sulfite  (cytosol)
   Genes: WP_092742986.1

8. FMNH2-dependent monooxygenase (butanesulfonate) (FDMO4), EC 1.14.14.5
   Butanesulfonate + Reduced FMN + O2 => Butanal + FMN + H+ + H2O + Sulfite  (cytosol)
   Genes: WP_092742986.1

9. FMNH2-dependent monooxygenase (sulfoacetate) (FDMO6)
   Reduced FMN + O2 + Sulfoacetate => FMN + Glyoxylate + H+ + H2O + Sulfite  (cytosol)
   Genes: WP_092742986.1

10. Potassium transport in via proton symport (periplasm) (Kt2pp)
   H+ [periplasm] + Potassium [periplasm] => H+ [cytosol] + Potassium [cytosol]
   Genes: WP_092737742.1 or WP_092738320.1

11. Magnesium (Mg+2) ABC transporter (ubtake, periplasm) (MG2uabcpp), EC 3.6.3.2
   ATP [cytosol] + H2O [cytosol] + Magnesium [periplasm] => ADP [cytosol] + H+ [cytosol] + Magnesium [cytosol] + Phosphate [cytosol]
   Genes: WP_092740812.1 or WP_092741677.1

12. Manganese (Mn+2) transport out via proton antiport (periplasm) (MN2t3pp)
   Mn2+ [cytosol] + H+ [periplasm] => H+ [cytosol] + Mn2+ [periplasm]
   Genes: WP_073112513.1 or WP_092739702.1

13. Sodium proton antiporter (H:NA is 2) (periplasm) (NAt3_2pp)
   Sodium [cytosol] + 2 H+ [periplasm] => 2 H+ [cytosol] + Sodium [periplasm]
   Genes: WP_092741679.1

14. Sodium transport out via proton antiport (cytoplasm to periplasm) (NAt3pp)
   Sodium [cytosol] + H+ [periplasm] => H+ [cytosol] + Sodium [periplasm]
   Genes: WP_092743067.1

15. Ammonia reversible transport (periplasm) (NH4tpp)
   Ammonium [periplasm] <=> Ammonium [cytosol]
   Genes: WP_092738368.1 (can also be spontaneous)

16. Nickle (Ni+2) transport out via proton antiport (periplasm) (NI2t3pp)
   Nickel [cytosol] + H+ [periplasm] => H+ [cytosol] + Nickel [periplasm]
   Genes: WP_073112513.1 or WP_092739702.1

17. Nitrite transport in via proton symport, reversible (periplasm) (NO2t2rpp)
   H+ [periplasm] + Nitrite [periplasm] <=> H+ [cytosol] + Nitrite [cytosol]
   Genes: WP_092736946.1

18. O2 transport via diffusion (periplasm) (O2tpp)
   O2 [periplasm] <=> O2 [cytosol]
   Genes: none (spontaneous)

19. Phosphate reversible transport via symport (periplasm) (PIt2rpp)
   H+ [periplasm] + Phosphate [periplasm] <=> H+ [cytosol] + Phosphate [cytosol]
   Genes: WP_092739068.1

20. Salmochelin S4 Fe III transport via ABC system periplasm (SALCHS4FEabcpp)
   ATP [cytosol] + H2O [cytosol] + Salmochelin-S4-Fe-III [periplasm] => ADP [cytosol] + H+ [cytosol] + Phosphate [cytosol] + Salmochelin-S4-Fe-III [cytosol]

21. Salmochelin S4 Fe III reduction Fe III unloading (SALCHS4FER1)
   FADH2 + 2 Salmochelin-S4-Fe-III => FAD + 2 Fe2+ + 2 H+ + 2 Salmochelin-S4  (cytosol)

22. Iron (Fe+2) transport out via proton antiport (periplasm) (FE2t3pp)
   Fe2+ [cytosol] + H+ [periplasm] => H+ [cytosol] + Fe2+ [periplasm]
   Genes: WP_092739702.1

23. Ferroxidase (FEROpp), EC 1.16.3.1
   4 Fe2+ + 4 H+ + O2 => 4 Fe3+ + 2 H2O  (periplasm)
   Genes: WP_092742072.1 or WP_092743183.1

24. Salmochelin S4 transport secretion periplasm (SALCHS4tex)
   H+ [periplasm] + Salmochelin-S4 [periplasm] => H+ [cytosol] + Salmochelin-S4 [extracellular space]

25. Sulfate transport in via proton symport (periplasm to cytoplasm) (SO4t2pp)
   H+ [periplasm] + Sulfate [periplasm] => H+ [cytosol] + Sulfate [cytosol]

26. Thiosulfate transport via ABC system (periplasm) (TSULabcpp), EC 3.6.3.25
   ATP [cytosol] + H2O [cytosol] + Thiosulfate [periplasm] => ADP [cytosol] + H+ [cytosol] + Phosphate [cytosol] + Thiosulfate [cytosol]

27. Cadmium (Cd+2) transport out via proton antiport (periplasm) (CD2t3pp)
   Cadmium [cytosol] + H+ [periplasm] => H+ [cytosol] + Cadmium [periplasm]
   Genes: WP_073112513.1 or WP_092739702.1

28. Cadmium (+2) transport in via permease (no H+) (CD2tpp)
   Cadmium [periplasm] => Cadmium [cytosol]

29. Zinc (Zn+2) ABC transporter, efflux (periplasm) (ZN2abcpp), EC 3.6.3.5
   ATP [cytosol] + H2O [cytosol] + Zinc [cytosol] => ADP [cytosol] + H+ [cytosol] + Phosphate [cytosol] + Zinc [periplasm]
   Genes: WP_092742054.1

30. Zinc transport in via permease (no H+) (ZN2tpp)
   Zinc [periplasm] => Zinc [cytosol]

31. Zinc (Zn+2) transport out via proton antiport (periplasm) (ZN2t3pp)
   Zinc [cytosol] + H+ [periplasm] => H+ [cytosol] + Zinc [periplasm]
   Genes: WP_073112513.1 or WP_092739702.1

Genes: WP_073112513.1, WP_092739702.1, WP_092737434.1, WP_092738337.1, WP_092742072.1, WP_092743183.1, WP_092742986.1, WP_092737742.1, WP_092738320.1, WP_092740812.1, WP_092741677.1, WP_092741679.1, WP_092743067.1, WP_092738368.1, WP_092736946.1, WP_092739068.1, WP_092742054.1